Organism: Solanum tuberosum
Source: MapMan bin assignment (Mercator4 v7, UniTato)

Genes assigned to this bin (1):
- Soltu.DM.11G004920

MapMan bin: RNA processing > mRNA modification > RNA 5'-end processing > RNA-dependent RNase P complex > component *(POP1)
Identifier: 15.4.1.2.1
Parent bin: RNA processing > mRNA modification > RNA 5'-end processing > RNA-dependent RNase P complex
